L-methionine biosynthesis via salvage pathway in Ustilago hordei

Class: Amino-acid biosynthesis. Proteins placed by automatic annotation (unreviewed entries).

Sub-pathway: S-methyl-5-thio-alpha-D-ribose 1-phosphate from S-methyl-5'-thioadenosine (phosphorylase route)
Step 1 of 1: S-methyl-5'-thioadenosine phosphorylase (EC 2.4.2.28). Genes: UHOR_00876 (I2FMN2)
  S-methyl-5'-thioadenosine + phosphate = 5-(methylsulfanyl)-alpha-D-ribose 1-phosphate + adenine [RHEA:11852]
